Organism: Streptomyces marianii. Proteins placed by automatic annotation (unreviewed entries).

Sub-pathway: succinyl-CoA from propanoyl-CoA
Step 3 of 3: methylmalonyl-CoA mutase (EC 5.4.99.2). Genes: mutA (FEF34_02595, A0A5R9DXD1)
  (R)-methylmalonyl-CoA = succinyl-CoA [RHEA:22888]

Pathway: propanoyl-CoA degradation (metabolic intermediate metabolism) in Streptomyces marianii.
